# Valine, leucine and isoleucine biosynthesis - Cutibacterium avidum
KEGG pathway pra00290
Organism: Cutibacterium avidum (Prokaryotes > Bacteria > Actinomycetota > Cutibacterium)
Projected from a reference pathway through KEGG orthologs, so not all of it need apply to this organism.
Class: Metabolism > Amino acid metabolism

[Valine/isoleucine biosynthesis, pyruvate => valine / 2-oxobutanoate => isoleucine (module M00019, complete in this genome)]
Step 1: Pyruvate => (S)-2-Acetolactate. (S)-2-Acetolactate + CO2 <=> 2 Pyruvate (R00226, EC 2.2.1.6). Catalysed by acetolactate synthase I/II/III large subunit: PALO_04205; acetolactate synthase I/III small subunit: ilvH (PALO_04210).
Step 2: (S)-2-Acetolactate <=> 3-Hydroxy-3-methyl-2-oxobutanoic acid (R05071, EC 1.1.1.86). Catalysed by ketol-acid reductoisomerase: PALO_04215.
Step 3: 3-Hydroxy-3-methyl-2-oxobutanoic acid <=> (R)-2,3-Dihydroxy-3-methylbutanoate. (R)-2,3-Dihydroxy-3-methylbutanoate + NADP+ <=> 3-Hydroxy-3-methyl-2-oxobutanoic acid + NADPH + H+ (R04440, EC 1.1.1.86). Catalysed by ketol-acid reductoisomerase: PALO_04215.
Alternative to steps 2-3: (S)-2-Acetolactate => (R)-2,3-Dihydroxy-3-methylbutanoate. (R)-2,3-Dihydroxy-3-methylbutanoate + NADP+ <=> (S)-2-Acetolactate + NADPH + H+ (R04439, EC 1.1.1.86). Catalysed by ketol-acid reductoisomerase: PALO_04215.
Step 4: (R)-2,3-Dihydroxy-3-methylbutanoate => 3-Methyl-2-oxobutanoic acid. (R)-2,3-Dihydroxy-3-methylbutanoate <=> 3-Methyl-2-oxobutanoic acid + H2O (R04441, EC 4.2.1.9). Catalysed by dihydroxy-acid dehydratase: PALO_08910.
Step 5: 3-Methyl-2-oxobutanoic acid => L-Valine. L-Valine + 2-Oxoglutarate <=> 3-Methyl-2-oxobutanoic acid + L-Glutamate (R01214, EC 2.6.1.42). Catalysed by branched-chain amino acid aminotransferase: PALO_04230.
Step 6: New starting compound: 2-Oxobutanoate => (S)-2-Aceto-2-hydroxybutanoate. Pyruvate + 2-Oxobutanoate <=> (S)-2-Aceto-2-hydroxybutanoate + CO2 (R08648, EC 2.2.1.6). Catalysed by acetolactate synthase I/II/III large subunit: PALO_04205; acetolactate synthase I/III small subunit: ilvH.
Step 7: (S)-2-Aceto-2-hydroxybutanoate <=> (R)-3-Hydroxy-3-methyl-2-oxopentanoate (R05069, EC 1.1.1.86). Catalysed by ketol-acid reductoisomerase: PALO_04215.
Step 8: (R)-3-Hydroxy-3-methyl-2-oxopentanoate <=> (R)-2,3-Dihydroxy-3-methylpentanoate. (R)-2,3-Dihydroxy-3-methylpentanoate + NADP+ <=> (R)-3-Hydroxy-3-methyl-2-oxopentanoate + NADPH + H+ (R05068, EC 1.1.1.86). Catalysed by ketol-acid reductoisomerase: PALO_04215.
Step 9: (R)-2,3-Dihydroxy-3-methylpentanoate => (S)-3-Methyl-2-oxopentanoic acid. (R)-2,3-Dihydroxy-3-methylpentanoate <=> (S)-3-Methyl-2-oxopentanoic acid + H2O (R05070, EC 4.2.1.9). Catalysed by dihydroxy-acid dehydratase: PALO_08910.
Step 10: (S)-3-Methyl-2-oxopentanoic acid => L-Isoleucine. L-Isoleucine + 2-Oxoglutarate <=> (S)-3-Methyl-2-oxopentanoic acid + L-Glutamate (R02199, EC 2.6.1.42). Catalysed by branched-chain amino acid aminotransferase: PALO_04230.

[Leucine biosynthesis, 2-oxoisovalerate => 2-oxoisocaproate (module M00432, complete in this genome)]
Step 1: 3-Methyl-2-oxobutanoic acid + Acetyl-CoA => alpha-Isopropylmalate. alpha-Isopropylmalate + CoA <=> Acetyl-CoA + 3-Methyl-2-oxobutanoic acid + H2O (R01213, EC 2.3.3.13). Catalysed by 2-isopropylmalate synthase: PALO_06365.
Step 2: alpha-Isopropylmalate <=> (2R,3S)-3-Isopropylmalate. alpha-Isopropylmalate <=> 2-Isopropylmaleate + H2O (R03968, EC 4.2.1.33). Catalysed by 3-isopropylmalate/(R)-2-methylmalate dehydratase large subunit: PALO_04255; 3-isopropylmalate/(R)-2-methylmalate dehydratase small subunit: PALO_04260. Then: (2R,3S)-3-Isopropylmalate <=> 2-Isopropylmaleate + H2O (R04001, EC 4.2.1.33). Catalysed by 3-isopropylmalate/(R)-2-methylmalate dehydratase large subunit: PALO_04255; 3-isopropylmalate/(R)-2-methylmalate dehydratase small subunit: PALO_04260.
Step 3: (2R,3S)-3-Isopropylmalate => 4-Methyl-2-oxopentanoate. (2R,3S)-3-Isopropylmalate + NAD+ <=> (2S)-2-Isopropyl-3-oxosuccinate + NADH + H+ (R04426, EC 1.1.1.85). Catalysed by 3-isopropylmalate dehydrogenase: PALO_04225. Then: 4-Methyl-2-oxopentanoate + CO2 <=> (2S)-2-Isopropyl-3-oxosuccinate (R01652). Non-enzymatic.

[Isoleucine biosynthesis, pyruvate => 2-oxobutanoate (module M00535, partly present)]
Step 1: Pyruvate => (R)-2-Methylmalate. Reaction R07399. No gene is listed for this step.
Step 2: (R)-2-Methylmalate => 2-Methylmaleate. (R)-2-Methylmalate <=> 2-Methylmaleate + H2O (R03896, EC 4.2.1.35). Catalysed by 3-isopropylmalate/(R)-2-methylmalate dehydratase large subunit: PALO_04255; 3-isopropylmalate/(R)-2-methylmalate dehydratase small subunit: PALO_04260.
Step 3: 2-Methylmaleate => D-erythro-3-Methylmalate. 2-Methylmaleate + H2O <=> D-erythro-3-Methylmalate (R03898, EC 4.2.1.35). Catalysed by 3-isopropylmalate/(R)-2-methylmalate dehydratase large subunit: PALO_04255; 3-isopropylmalate/(R)-2-methylmalate dehydratase small subunit: PALO_04260.
Step 4: D-erythro-3-Methylmalate => 2-Oxobutanoate. 2-Oxobutanoate + CO2 + NADH + H+ <=> D-erythro-3-Methylmalate + NAD+ (R00994, EC 1.1.1.85). Catalysed by 3-isopropylmalate dehydrogenase: PALO_04225.

[Further reactions]
L-Threonine => 2-Oxobutanoate. L-Threonine <=> 2-Oxobutanoate + Ammonia (R00996, EC 4.3.1.19). Catalysed by threonine dehydratase: PALO_08915.
L-Leucine <=> 4-Methyl-2-oxopentanoate. L-Leucine + 2-Oxoglutarate <=> 4-Methyl-2-oxopentanoate + L-Glutamate (R01090, EC 2.6.1.42). Catalysed by branched-chain amino acid aminotransferase: PALO_04230.

[Compounds on the reference map, across all species]
Pyruvate; Acetyl-CoA; 2-Oxobutanoate; L-Leucine; 3-Methyl-2-oxobutanoic acid; L-Valine; L-Threonine; 4-Methyl-2-oxopentanoate; L-Isoleucine; (S)-3-Methyl-2-oxopentanoic acid; 2-Methylmaleate; alpha-Isopropylmalate; (R)-2-Methylmalate; 2-Isopropylmaleate; 3-Hydroxy-3-methyl-2-oxobutanoic acid; (2S)-2-Isopropyl-3-oxosuccinate; (R)-2,3-Dihydroxy-3-methylbutanoate; (2R,3S)-3-Isopropylmalate; (S)-2-Aceto-2-hydroxybutanoate; (R)-2,3-Dihydroxy-3-methylpentanoate; (S)-2-Acetolactate; D-erythro-3-Methylmalate; (R)-3-Hydroxy-3-methyl-2-oxopentanoate

[Modules complete in this genome]
Valine/isoleucine biosynthesis, pyruvate => valine / 2-oxobutanoate => isoleucine (M00019)
Isoleucine biosynthesis, threonine => 2-oxobutanoate => isoleucine (M00570)
Leucine biosynthesis, 2-oxoisovalerate => 2-oxoisocaproate (M00432)

[Related pathways]
Glycine, serine and threonine metabolism; Valine, leucine and isoleucine degradation; Pyruvate metabolism
